DTDP-L-rhamnose biosynthesis in Thiorhodococcus mannitoliphagus

Class: Carbohydrate biosynthesis. Proteins placed by automatic annotation (unreviewed entries).

Member: dTDP-4-dehydrorhamnose 3,5-epimerase (EC 5.1.3.13). Genes: rfbC (G3480_02245, A0A6P1DSZ1)
  dTDP-4-dehydro-6-deoxy-alpha-D-glucose = dTDP-4-dehydro-beta-L-rhamnose [RHEA:16969]
Member: dTDP-4-dehydrorhamnose reductase (EC 1.1.1.133). Genes: rfbD (G3480_02250, A0A6P1DPR4)
  dTDP-beta-L-rhamnose + NADP(+) = dTDP-4-dehydro-beta-L-rhamnose + NADPH + H(+) [RHEA:21796]
